MapMan bin: Protein biosynthesis > ribosome biogenesis > large ribosomal subunit (LSU) > LSU proteome > component RPL23a
Species: Solanum lycopersicum
Database: MapMan bin assignment (PLAZA 5.0)
Identifier: 17.1.2.1.24
Parent bin: Protein biosynthesis > ribosome biogenesis > large ribosomal subunit (LSU) > LSU proteome

Genes assigned to this bin (3):
- LOC101246658 (large ribosomal subunit protein uL23)
- LOC101247574 (large ribosomal subunit protein uL23-like)
- LOC101258423 (large ribosomal subunit protein uL23-like)
